# Znf830
Organism: Mus musculus (translated from human by orthology)
Evidence: text mining, prediction, high-throughput screens or automatic expansion of pathway diagrams; not curated as such by hand
Identifier: Q8R1N0
Protein name: Zinc finger protein 830

Text-mined or predicted regulation:
- Atr acts on Znf830 [REACH, RLIMS-P, Sparser; PMID 29244158]